plasmalogen metabolic pathway
Ictidomys tridecemlineatus, Rat Genome Database Pathway Ontology annotations

Those metabolic reactions involved in the synthesis, utilization and/or degradation of plasmalogen, a type of ether phospholipid found in many tissues, particularly in the cardiovascular, immune and nervous system.

Identifier: PW:0001876
Parent terms: is a glycerophospholipid metabolic pathway
Child terms with annotated genes: plasmalogen biosynthetic pathway (5)
Evidence codes: ISO sequence orthology

Genes annotated directly: ISO from SMPDB (5):
Agpat1, Agps, Cept1, Gnpat, Plpp1
